Organism: Elaeis guineensis
Source: MapMan bin assignment (PLAZA 5.0)

Genes assigned to this bin (1):
- p5.00_sc00013_p0040

MapMan bin: Cell cycle organisation > organelle division > plastid division > peptidoglycan system > UDP-N-acetylmuramic acid pentapeptide formation > enzyme MurC
Identifier: 13.6.1.8.2.1
Parent bin: Cell cycle organisation > organelle division > plastid division > peptidoglycan system > UDP-N-acetylmuramic acid pentapeptide formation
